# Glycosaminoglycan degradation - Hevea brasiliensis (rubber tree)
KEGG pathway hbr00531
Organism: Hevea brasiliensis (rubber tree) (Eukaryotes > Plants > Eudicots > Spurge family)
Projected from a reference pathway through KEGG orthologs, so not all of it need apply to this organism.
Class: Metabolism > Glycan biosynthesis and metabolism

[Keratan sulfate degradation (module M00079, partly present)]
(1) Keratan sulfate => (Gal)2 (GlcNAc)2 (S)3. Reaction R07805. No gene is listed for this step.
(2) (Gal)2 (GlcNAc)2 (S)3 => (Gal)2 (GlcNAc)2 (S)2. Reaction R07806. No gene is listed for this step.
(3) (Gal)2 (GlcNAc)2 (S)2 => (Gal)1 (GlcNAc)2 (S)2. G01977 + H2O <=> G13073 + D-Galactose (R07807, EC 3.2.1.23). Catalysed by beta-galactosidase: 110668067, 110668073.
(4) (Gal)1 (GlcNAc)2 (S)2 => (Gal)1 (GlcNAc)2 (S)1. Reaction R07808. No gene is listed for this step.
(5) (Gal)1 (GlcNAc)2 (S)1 => (Gal)1 (GlcNAc)1 (S)1. G13074 + H2O <=> G01391 + N-Acetyl-D-glucosamine (R07809, EC 3.2.1.52). Catalysed by hexosaminidase: 110669332, 110650198, 110640126.
- Alternative to steps 4-5: (Gal)1 (GlcNAc)2 (S)2 => (Gal)1 (GlcNAc)1 (S)1. G13073 + H2O <=> G01391 + N-Acetyl-D-glucosamine 6-sulfate (R07810, EC 3.2.1.52). Catalysed by hexosaminidase: 110669332, 110650198, 110640126.

[Further reactions]
- Heparan sulfate <=> (GlcA)2 (GlcN)1 (GlcNAc)1 (LIdoA)1 (S)4. Heparan sulfate + H2O <=> Heparan sulfate + G13034 (R07811, EC 3.2.1.166). Catalysed by heparanase: 110649820, 110656929, 110654012, 110672735, 110646174, 110646178, 110646179, 110646183, 110642663, 110643395, 110639175, 110636252.
- (GlcA)2 (GlcN)1 (GlcNAc)1 (S)2 => (GlcA)2 (GlcNAc)2 (S)2. Acetyl-CoA + G13037 <=> CoA + G13038 (R07815, EC 2.3.1.78). Catalysed by heparan-alpha-glucosaminide N-acetyltransferase: 110659248, 110654618, 110672112, 110664472, 110666237, 110638663.
- (GlcA)2 (GlcNAc)2 (S)2 => (GlcA)2 (GlcNAc)1 (S)2. G13038 + H2O <=> G13039 + N-Acetyl-D-glucosamine (R07816, EC 3.2.1.50). Catalysed by alpha-N-acetylglucosaminidase: 110660496, 110659982, 110656955.
